Glycerophospholipid metabolism - Candidatus Vallotiella hemipterorum
KEGG pathway vtr00564
Organism: Candidatus Vallotiella hemipterorum (Prokaryotes > Bacteria > Betaproteobacteria > Vallotiella)
The steps and any description are KEGG's general ones. This genome's genes are matched to them by orthology.
Class: Metabolism > Lipid metabolism

Phosphatidylethanolamine (PE) biosynthesis, PA => PS => PE (module M00093, complete in this genome)
Step 1: Phosphatidate => CDP-diacylglycerol. CTP + Phosphatidate <=> Diphosphate + CDP-diacylglycerol (R01799, EC 2.7.7.41). Catalysed by phosphatidate cytidylyltransferase: cdsA (MYVALT_F_03130).
Step 2: CDP-diacylglycerol => Phosphatidylserine. CDP-diacylglycerol + L-Serine <=> CMP + Phosphatidylserine (R01800, EC 2.7.8.8). Catalysed by CDP-diacylglycerol---serine O-phosphatidyltransferase: MYVALT_F_01720.
Step 3: Phosphatidylserine => Phosphatidylethanolamine. Phosphatidylserine <=> Phosphatidylethanolamine + CO2 (R02055, EC 4.1.1.65). Catalysed by phosphatidylserine decarboxylase: psd (MYVALT_F_01710).

Further reactions
* 1-Acyl-sn-glycerol 3-phosphate => Phosphatidate. Phosphatidate + CoA <=> 1-Acyl-sn-glycerol 3-phosphate + Acyl-CoA (R02241, EC 2.3.1.51). Catalysed by 1-acyl-sn-glycerol-3-phosphate acyltransferase: MYVALT_G_01560.
* sn-Glycerol 3-phosphate => 1-Acyl-sn-glycerol 3-phosphate. Acyl phosphate + sn-Glycerol 3-phosphate <=> 1-Acyl-sn-glycerol 3-phosphate + Orthophosphate (R12241, EC 2.3.1.275). Catalysed by acyl phosphate:glycerol-3-phosphate acyltransferase: plsY (MYVALT_F_00950).
* CDP-diacylglycerol => Phosphatidylglycerophosphate. CDP-diacylglycerol + sn-Glycerol 3-phosphate <=> CMP + Phosphatidylglycerophosphate (R01801, EC 2.7.8.5). Catalysed by CDP-diacylglycerol---glycerol-3-phosphate 3-phosphatidyltransferase: pgsA (MYVALT_G_02920).
* Phosphatidylglycerophosphate => Phosphatidylglycerol. Phosphatidylglycerophosphate + H2O <=> Phosphatidylglycerol + Orthophosphate (R02029, EC 3.1.3.27). Catalysed by phosphatidylglycerophosphatase A: pgpA (MYVALT_F_00420).
* Phosphatidylglycerol => Cardiolipin. 2 Phosphatidylglycerol <=> Cardiolipin + Glycerol (R07390, EC 2.7.8.-). Catalysed by cardiolipin synthase A/B: cls (MYVALT_F_03260).

Modules complete in this genome
* Phosphatidylethanolamine (PE) biosynthesis, PA => PS => PE (M00093)
